Protein modification > cysteine disulfide formation > apoplast
Actinidia chinensis, MapMan bin assignment (PLAZA 5.0)

Identifier: 18.12.4
Parent bin: Protein modification > cysteine disulfide formation
Child terms with annotated genes: Protein modification > cysteine disulfide formation > apoplast > atypical quiescin sulfhydryl oxidase (QSOX) (1)

Protein modification > cysteine disulfide formation > apoplast > atypical quiescin sulfhydryl oxidase (QSOX) (1):
- Actinidia14944
